Organism: Legionella geestiana. Proteins placed by automatic annotation (unreviewed entries).

Member: aconitate hydratase (EC 4.2.1.3); 2-methylcitrate dehydratase (EC 4.2.1.79). Genes: prpD (Lgee_1802, A0A0W0TPJ5)
  citrate = D-threo-isocitrate [RHEA:10336]
  (2S,3S)-2-methylcitrate = 2-methyl-cis-aconitate + H2O [RHEA:17725]
Member: methylisocitrate lyase (EC 4.1.3.30). Genes: prpB_2 (Lgee_1804, A0A0W0TPF9)
  (2S,3R)-3-hydroxybutane-1,2,3-tricarboxylate = pyruvate + succinate [RHEA:16809]

Pathway: propanoate degradation (organic acid metabolism) in Legionella geestiana.
